L-isoleucine biosynthesis in Tabrizicola piscis

Class: Amino-acid biosynthesis. Proteins placed by automatic annotation (unreviewed entries).

Sub-pathway: 2-oxobutanoate from L-threonine
Step 1 of 1: threonine ammonia-lyase (EC 4.3.1.19). Genes: ilvA (EI545_10700, A0A3S8U6W9)
  L-threonine = 2-oxobutanoate + NH4(+) [RHEA:22108]

Sub-pathway: 2-oxobutanoate from pyruvate
Step 1 of 3: (R)-citramalate synthase (EC 2.3.3.21). Genes: EI545_00345 (A0A3S8U1G0)
  pyruvate + acetyl-CoA + H2O = (3R)-citramalate + CoA + H(+) [RHEA:19045]

Sub-pathway: L-isoleucine from 2-oxobutanoate
Step 1 of 4: acetolactate synthase (EC 2.2.1.6). Genes: EI545_01060 (A0A3S8U1S7), ilvN (EI545_01075, A0A3S8U1T8)
  2 pyruvate + H(+) = (2S)-2-acetolactate + CO2 [RHEA:25249]
Step 2 of 4: ketol-acid reductoisomerase (NADP(+)) (EC 1.1.1.86); ketol-acid reductoisomerase [NAD(P)(+)] (EC 1.1.1.383). Genes: ilvC (EI545_02530, A0A3S8U2G3)
  (2R)-2,3-dihydroxy-3-methylbutanoate + NADP(+) = (2S)-2-acetolactate + NADPH + H(+) [RHEA:22068]
  (2R,3R)-2,3-dihydroxy-3-methylpentanoate + NADP(+) = (S)-2-ethyl-2-hydroxy-3-oxobutanoate + NADPH + H(+) [RHEA:13493]
Step 3 of 4: dihydroxy-acid dehydratase (EC 4.2.1.9). Genes: ilvD (EI545_09165, A0A3S8U5W2)
  (2R)-2,3-dihydroxy-3-methylbutanoate = 3-methyl-2-oxobutanoate + H2O [RHEA:24809]
  (2R,3R)-2,3-dihydroxy-3-methylpentanoate = (S)-3-methyl-2-oxopentanoate + H2O [RHEA:27694]
Step 4 of 4: branched-chain-amino-acid transaminase (EC 2.6.1.42). Genes: ilvE (EI545_10275, A0A3S8U6H0)
  L-valine + 2-oxoglutarate = 3-methyl-2-oxobutanoate + L-glutamate [RHEA:24813]
  L-leucine + 2-oxoglutarate = 4-methyl-2-oxopentanoate + L-glutamate [RHEA:18321]
  L-isoleucine + 2-oxoglutarate = (S)-3-methyl-2-oxopentanoate + L-glutamate [RHEA:24801]
